A KEGG organism pathway
Organism: Arabidopsis thaliana (thale cress) (Eukaryotes > Plants > Eudicots > Mustard family)

Interactions and regulation
  Key: -> activation, -| inhibition, => induced expression, =| repressed expression, --- binding, -+- dissociation, ..> indirect effect, -/- lost interaction, ... state change.
  FLS2 --- SERK4/BAK1; CNGC10 group (CNGC10, CNGC7, CNGC8, CNGC6, CNGC14, CNGC15, CNGC3, CNGC11, CNGC12, CNGC19, CNBT1, CNGC16, CNGC13, CNGC17, CNGC9, CNGC18, DND1, CNGC1, CNGC4, CNGC5)
  Calcium cation -> CML23 group (CML23, CAM4, CML38, CML30, CAM5, TCH3, CAM2, MSS3, AGD11, CML11, CAM7, CEN2, CML41, CAM9, CAM3, UNE14, CAM8, CML42, PC1, CAM6, TCH2, CAM1, CML37, CML43, CP1, AT1G05990 [CML], AT1G12310 [CML], AT1G18210 [CML], AT1G18530 [CML], AT1G21550 [CML], AT1G24620 [CML], AT1G32250 [CML], AT1G62820 [CML], AT1G73630 [CML], AT1G76640 [CML], AT2G27480 [CML], AT2G36180 [CML], AT2G41090 [CALM], AT2G41410 [CML], AT3G01830 [CML], AT3G03000 [CML], AT3G03400 [CML], AT3G03410 [CML], AT3G03430 [CML], AT3G10190 [CML], AT3G10300 [CML], AT3G24110 [CML], AT3G25600 [CML], AT3G47480 [CML], AT3G59440 [CML], AT4G03290 [CML], AT4G26470 [CML], AT5G04170 [CML], AT5G17470 [CML]); CDPK1 group (CDPK1, CDPK2, CPK33, CPK19, CPK30, CPK29, CPK6, CPK16, CPK24, CPK25, CPK20, CRK1, CPK14, CRK3, CPK2, CPK9, CRK, CPK13, CPK32, CPK31, CPK27, CPK22, CPK21, CPK23, CPK4, CPK15, CDPK6, CPK5, CPK18, CPK26, CPK1, CPK17, CPK7, CPK34, CDPK19, CDPK9, CPK28, AT1G49580 [CPK], AT3G19100 [CPK], AT3G49370 [CPK], AT3G56760 [CPK], AT5G24430 [CPK]); RBOHB group (RBOHB, RBOH_F, RBOHA, RBOHD, RHD2, AT1G19230 [RBOH], AT4G11230 [RBOH], AT4G25090 [RBOH])
  Calcium cation -> MPK11 group (MPK11, MPK12, MPK4, MPK5); MPK6/MPK3/MPK10 (indirect effect)
  CDPK1 group -> RBOHB group (phosphorylation)
  CML23 group -> NOA1
  MPK11 group -> WRKY25/WRKY33 (indirect effect)
  MPK6/MPK3/MPK10 -> WRKY22/WRKY29 (indirect effect)
  FLS2 -> MEKK1
  MEKK1 -> MPK11 group (indirect effect)
  MEKK1 -> MKK6; MKK4/MKK5 (phosphorylation)
  MKK4/MKK5 -> MPK6/MPK3/MPK10 (phosphorylation)
  MKK6 -> MPK11 group (phosphorylation)
  MKK6 -> MPK6/MPK3/MPK10 (indirect effect)
  RABE1b/AT4G02930 [tuf] -> EFR (binding/association)
  EFR -> MEKK1
  SERK4/BAK1 --- EFR
  RIN4 --- RPM1
  RPM1 -> the complex of CR88 group (CR88, Hsp89.1, SHD, HSP90.1, Hsp81.4, HSP81-3, HSP81-2) + SGT1B/SGT1A + PBS2 (indirect effect)
  RIN4 -> RPS2 (dissociation)
  RPS2 -> the complex of CR88 group + SGT1B/SGT1A + PBS2 (indirect effect)
  CDG1/PBS1 -> RPS5
  RD19 group (RD19, AT2G21430 [CTSF], AT3G54940 [CTSF], AT4G16190 [CTSF]) -> RRS1
  MYB30 => KCS1 group (KCS1, KCS2, KCS3, KCS4, KCS5, KCS6, KCS7, KCS8, KCS9, KCS10, KCS11, KCS12, KCS13, KCS14, KCS15, KCS16, KCS17, KCS18, KCS19, KCS20, KCS21); HCD1

Genes
  KCS1 (AT1G01120): 3-ketoacyl-CoA synthase 1 [K15397; EC 2.3.1.199]
  CNGC10 (AT1G01340): cyclic nucleotide gated channel 10 [K05391]
  MPK11 (AT1G01560): MAP kinase 11 [K20600; EC 2.7.11.24]
  KCS2 (AT1G04220): 3-ketoacyl-CoA synthase 2 [K15397; EC 2.3.1.199]
  AT1G05990: EF hand calcium-binding protein family [K13448]
  AT1G06700: Protein kinase superfamily protein [K13436; EC 2.7.11.1]
  KCS3 (AT1G07720): 3-ketoacyl-CoA synthase 3 [K15397; EC 2.3.1.199]
  RBOHB (AT1G09090): respiratory burst oxidase-like protein [K13447; EC 1.6.3.-, 1.11.1.-]
  RPS5 (AT1G12220): Disease resistance protein (CC-NBS-LRR class) family [K13460]
  AT1G12310: Calcium-binding EF-hand family protein [K13448]
  CNGC7 (AT1G15990): cyclic nucleotide gated channel 7 [K05391]
  AT1G18210: Calcium-binding EF-hand family protein [K13448]
  AT1G18530: EF hand calcium-binding protein family [K13448]
  CDPK1 (AT1G18890): calcium-dependent protein kinase 1 [K13412; EC 2.7.11.1]
  AT1G19230: Riboflavin synthase-like superfamily protein [K13447; EC 1.6.3.-, 1.11.1.-]
  KCS4 (AT1G19440): 3-ketoacyl-CoA synthase 4 [K15397; EC 2.3.1.199]
  CNGC8 (AT1G19780): cyclic nucleotide gated channel 8 [K05391]
  AT1G21550: Calcium-binding EF-hand family protein [K13448]
  AT1G24620: EF hand calcium-binding protein family [K13448]
  KCS5 (AT1G25450): 3-ketoacyl-CoA synthase 5 [K15397; EC 2.3.1.199]
  AT1G32250: Calcium-binding EF-hand family protein [K13448]
  CDPK2 (AT1G35670): calcium-dependent protein kinase 2 [K13412; EC 2.7.11.1]
  AT1G48210: Protein kinase superfamily protein [K13436; EC 2.7.11.1]
  AT1G48220: Protein kinase superfamily protein [K13436; EC 2.7.11.1]
  AT1G49580: Calcium-dependent protein kinase (CDPK) family protein [K13412; EC 2.7.11.1]
  AT1G50050: CAP (Cysteine-rich secretory proteins, Antigen 5, and Pathogenesis-related 1 protein) superfamily protein [K13449]
  AT1G50060: CAP (Cysteine-rich secretory proteins, Antigen 5, and Pathogenesis-related 1 protein) superfamily protein [K13449]
  CPK33 (AT1G50700): calcium-dependent protein kinase 33 [K13412; EC 2.7.11.1]
  MKK4 (AT1G51660): mitogen-activated protein kinase kinase 4 [K13413; EC 2.7.12.2]
  CPK19 (AT1G61950): calcium-dependent protein kinase 19 [K13412; EC 2.7.11.1]
  AT1G62820: Calcium-binding EF-hand family protein [K13448]
  RBOH_F (AT1G64060): respiratory burst oxidase protein F [K13447; EC 1.6.3.-, 1.11.1.-]
  CML23 (AT1G66400): calmodulin like 23 [K13448]
  CAM4 (AT1G66410): calmodulin 4 [K02183]
  KCS6 (AT1G68530): 3-ketoacyl-CoA synthase 6 [K15397; EC 2.3.1.199]
  KCS7 (AT1G71160): 3-ketoacyl-CoA synthase 7 [K15397; EC 2.3.1.199]
  AT1G73630: EF hand calcium-binding protein family [K13448]
  CPK30 (AT1G74740): calcium-dependent protein kinase 30 [K13412; EC 2.7.11.1]
  CPK29 (AT1G76040): calcium-dependent protein kinase 29 [K13412; EC 2.7.11.1]
  AT1G76640: Calcium-binding EF-hand family protein [K13448]
  CML38 (AT1G76650): calmodulin-like 38 [K13448]
  NHO1 (AT1G80460): Actin-like ATPase superfamily protein [K00864; EC 2.7.1.30]
  CR88 (AT2G04030): Chaperone protein htpG family protein [K09487]
  ZAP1 (AT2G04880): zinc-dependent activator protein-1 [K18834]
  SERK4 (AT2G13790): somatic embryogenesis receptor-like kinase 4 [K13417; EC 2.7.10.1, 2.7.11.1]
  PRB1 (AT2G14580): basic pathogenesis-related protein 1 [K13449]
  PR1 (AT2G14610): pathogenesis-related protein 1 [K13449]
  KCS8 (AT2G15090): 3-ketoacyl-CoA synthase 8 [K15397; EC 2.3.1.199]
  CML30 (AT2G15680): Calcium-binding EF-hand family protein [K13448]
  KCS9 (AT2G16280): 3-ketoacyl-CoA synthase 9 [K15397; EC 2.3.1.199]
  CPK6 (AT2G17290): Calcium-dependent protein kinase family protein [K13412; EC 2.7.11.1]
  CPK16 (AT2G17890): calcium-dependent protein kinase 16 [K13412; EC 2.7.11.1]
  FRK1 (AT2G19190): FLG22-induced receptor-like kinase 1 [K16224]
  PR-1-LIKE (AT2G19990): pathogenesis-related protein-1-like protein [K13449]
  AT2G21430: Papain family cysteine protease [K01373; EC 3.4.22.41]
  CNGC6 (AT2G23980): cyclic nucleotide-gated channel 6 [K05391]
  CNGC14 (AT2G24610): cyclic nucleotide-gated channel 14 [K05391]
  KCS10 (AT2G26250): 3-ketoacyl-CoA synthase 10 [K15397; EC 2.3.1.199]
  KCS11 (AT2G26640): 3-ketoacyl-CoA synthase 11 [K15397; EC 2.3.1.199]
  CAM5 (AT2G27030): calmodulin 5 [K02183]
  AT2G27480: Calcium-binding EF-hand family protein [K13448]
  CNGC15 (AT2G28260): cyclic nucleotide-gated channel 15 [K05391]
  KCS12 (AT2G28630): 3-ketoacyl-CoA synthase 12 [K15397; EC 2.3.1.199]
  WRKY25 (AT2G30250): WRKY DNA-binding protein 25 [K13423]
  AT2G30730: Protein kinase superfamily protein [K13436; EC 2.7.11.1]
  AT2G30740: Protein kinase superfamily protein [K13436; EC 2.7.11.1]
  CPK24 (AT2G31500): calcium-dependent protein kinase 24 [K13412; EC 2.7.11.1]
  AT2G34930: disease resistance family protein / LRR family protein [K13466]
  CPK25 (AT2G35890): calcium-dependent protein kinase 25 [K13412; EC 2.7.11.1]
  AT2G36180: EF hand calcium-binding protein family [K13448]
  WRKY33 (AT2G38470): WRKY DNA-binding protein 33 [K13424]
  CPK20 (AT2G38910): calcium-dependent protein kinase 20 [K13412; EC 2.7.11.1]
  AT2G41090: Calcium-binding EF-hand family protein [K02183]
  TCH3 (AT2G41100): Calcium-binding EF hand family protein [K13448]
  CAM2 (AT2G41110): calmodulin 2 [K02183]
  CRK1 (AT2G41140): CDPK-related kinase 1 [K13412; EC 2.7.11.1]
  AT2G41410: Calcium-binding EF-hand family protein [K13448]
  CPK14 (AT2G41860): calcium-dependent protein kinase 14 [K13412; EC 2.7.11.1]
  AT2G43230: Protein kinase superfamily protein [K13436; EC 2.7.11.1]
  MSS3 (AT2G43290): Calcium-binding EF-hand family protein [K13448]
  MPK6 (AT2G43790): MAP kinase 6 [K14512; EC 2.7.11.24]
  MPK12 (AT2G46070): mitogen-activated protein kinase 12 [K20600; EC 2.7.11.24]
  CNGC3 (AT2G46430): cyclic nucleotide gated channel 3 [K05391]
  CNGC11 (AT2G46440): cyclic nucleotide-gated channels [K05391]
  CNGC12 (AT2G46450): cyclic nucleotide-gated channel 12 [K05391]
  CRK3 (AT2G46700): CDPK-related kinase 3 [K13412; EC 2.7.11.1]
  KCS13 (AT2G46720): 3-ketoacyl-CoA synthase 13 [K15397; EC 2.3.1.199]
  PTI1-4 (AT2G47060): Protein kinase superfamily protein [K13436; EC 2.7.11.1]
  AT3G01830: Calcium-binding EF-hand family protein [K13448]
  AT3G03000: EF hand calcium-binding protein family [K13448]
  AT3G03400: EF hand calcium-binding protein family [K13448]
  AT3G03410: EF hand calcium-binding protein family [K13448]
  AT3G03430: Calcium-binding EF-hand family protein [K13448]
  RPM1 (AT3G07040): NB-ARC domain-containing disease resistance protein [K13457]
  AGD11 (AT3G07490): ARF-GAP domain 11 [K13448]
  Hsp89.1 (AT3G07770): HEAT SHOCK PROTEIN 89.1 [K09487]
  AT3G10190: Calcium-binding EF-hand family protein [K13448]
  KCS14 (AT3G10280): 3-ketoacyl-CoA synthase 14 [K15397; EC 2.3.1.199]
  AT3G10300: Calcium-binding EF-hand family protein [K13448]
  CPK2 (AT3G10660): calmodulin-domain protein kinase cdpk isoform 2 [K13412; EC 2.7.11.1]
  AT3G17410: Protein kinase superfamily protein [K13436; EC 2.7.11.1]
  CNGC19 (AT3G17690): cyclic nucleotide gated channel 19 [K05391]
  CNBT1 (AT3G17700): cyclic nucleotide-binding transporter 1 [K05391]
  AT3G19100: Protein kinase superfamily protein [K13412; EC 2.7.11.1]
  AT3G19690: CAP (Cysteine-rich secretory proteins, Antigen 5, and Pathogenesis-related 1 protein) superfamily protein [K13449]
  CPK9 (AT3G20410): calmodulin-domain protein kinase 9 [K13412; EC 2.7.11.1]
  MKK5 (AT3G21220): MAP kinase kinase 5 [K13413; EC 2.7.12.2]
  CERK1 (AT3G21630): chitin elicitor receptor kinase 1 [K13429]
  CML11 (AT3G22930): calmodulin-like 11 [K13448]
  AT3G24110: Calcium-binding EF-hand family protein [K13448]
  RIN4 (AT3G25070): RPM1 interacting protein 4 [K13456]
  AT3G25600: Calcium-binding EF-hand family protein [K13448]
  CDG1 (AT3G26940): Protein kinase superfamily protein [K13430; EC 2.7.11.1]
  MYB30 (AT3G28910): myb domain protein 30 [K23865]
  CAM7 (AT3G43810): calmodulin 7 [K02183]
  MPK3 (AT3G45640): mitogen-activated protein kinase 3 [K20536; EC 2.7.11.24]
  NOA1 (AT3G47450): P-loop containing nucleoside triphosphate hydrolases superfamily protein [K13427]
  AT3G47480: Calcium-binding EF-hand family protein [K13448]
  CNGC16 (AT3G48010): cyclic nucleotide-gated channel 16 [K05391]
  AT3G48080: alpha/beta-Hydrolases superfamily protein [K18875]
  EDS1 (AT3G48090): alpha/beta-Hydrolases superfamily protein [K18875]
  AT3G49370: Calcium-dependent protein kinase (CDPK) family protein [K13412; EC 2.7.11.1]
  CEN2 (AT3G50360): centrin2 [K13448]
  CRK (AT3G50530): CDPK-related kinase [K13412; EC 2.7.11.1]
  CML41 (AT3G50770): calmodulin-like 41 [K13448]
  CPK13 (AT3G51850): calcium-dependent protein kinase 13 [K13412; EC 2.7.11.1]
  CAM9 (AT3G51920): calmodulin 9 [K13448]
  KCS15 (AT3G52160): 3-ketoacyl-CoA synthase 15 [K15397; EC 2.3.1.199]
  AT3G54940: Papain family cysteine protease [K01373; EC 3.4.22.41]
  AT3G56760: Protein kinase superfamily protein [K13412; EC 2.7.11.1]
  CAM3 (AT3G56800): calmodulin 3 [K02183]
  CPK32 (AT3G57530): calcium-dependent protein kinase 32 [K13412; EC 2.7.11.1]
  AT3G59350: Protein kinase superfamily protein [K13436; EC 2.7.11.1]
  AT3G59440: Calcium-binding EF-hand family protein [K13448]
  MPK10 (AT3G59790): MAP kinase 10 [K14512; EC 2.7.11.24]
  AT3G62220: Protein kinase superfamily protein [K13436; EC 2.7.11.1]
  CNGC13 (AT4G01010): cyclic nucleotide-gated channel 13 [K05391]
  WRKY22 (AT4G01250): WRKY family transcription factor [K13425]
  MPK4 (AT4G01370): MAP kinase 4 [K20600; EC 2.7.11.24]
  AT4G02930: GTP binding Elongation factor Tu family protein [K02358]
  AT4G03290: EF hand calcium-binding protein family [K13448]
  CPK31 (AT4G04695): calcium-dependent protein kinase 31 [K13412; EC 2.7.11.1]
  CPK27 (AT4G04700): calcium-dependent protein kinase 27 [K13412; EC 2.7.11.1]
  CPK22 (AT4G04710): calcium-dependent kinase-like protein [K13412; EC 2.7.11.1]
  CPK21 (AT4G04720): calcium-dependent protein kinase 21 [K13412; EC 2.7.11.1]
  CPK23 (AT4G04740): calcium-dependent protein kinase 23 [K13412; EC 2.7.11.1]
  MEKK1 (AT4G08500): MAPK/ERK kinase kinase 1 [K13414; EC 2.7.11.25]
  CPK4 (AT4G09570): calcium-dependent protein kinase 4 [K13412; EC 2.7.11.1]
  AT4G11230: Riboflavin synthase-like superfamily protein [K13447; EC 1.6.3.-, 1.11.1.-]
  SGT1B (AT4G11260): phosphatase-like protein [K12795]
  MPK5 (AT4G11330): MAP kinase 5 [K20600; EC 2.7.11.24]
  UNE14 (AT4G12860): EF hand calcium-binding protein family [K13448]
  HCD1 (AT4G14440): 3-hydroxyacyl-CoA dehydratase 1 [K18880; EC 5.3.3.8]
  CAM8 (AT4G14640): calmodulin 8 [K13448]
  AT4G16190: Papain family cysteine protease [K01373; EC 3.4.22.41]
  RABE1b (AT4G20360): RAB GTPase homolog E1B [K02358]
  CML42 (AT4G20780): calmodulin like 42 [K13448]
  CPK15 (AT4G21940): calcium-dependent protein kinase 15 [K13412; EC 2.7.11.1]
  WRKY29 (AT4G23550): WRKY family transcription factor [K13426]
  SGT1A (AT4G23570): phosphatase-like protein [K12795]
  CDPK6 (AT4G23650): calcium-dependent protein kinase 6 [K13412; EC 2.7.11.1]
  SHD (AT4G24190): Chaperone protein htpG family protein [K09487]
  AT4G25090: Riboflavin synthase-like superfamily protein [K13447; EC 1.6.3.-, 1.11.1.-]
  RPS2 (AT4G26090): NB-ARC domain-containing disease resistance protein [K13459]
  AT4G26470: Calcium-binding EF-hand family protein [K13448]
  CNGC17 (AT4G30360): cyclic nucleotide-gated channel 17 [K05391, K27629]
  CNGC9 (AT4G30560): cyclic nucleotide gated channel 9 [K05391]
  BAK1 (AT4G33430): BRI1-associated receptor kinase [K13416; EC 2.7.10.1, 2.7.11.1]
  AT4G33710: CAP (Cysteine-rich secretory proteins, Antigen 5, and Pathogenesis-related 1 protein) superfamily protein [K13449]
  AT4G33720: CAP (Cysteine-rich secretory proteins, Antigen 5, and Pathogenesis-related 1 protein) superfamily protein [K13449]
  AT4G33730: CAP (Cysteine-rich secretory proteins, Antigen 5, and Pathogenesis-related 1 protein) superfamily protein [K13449]
  KCS16 (AT4G34250): 3-ketoacyl-CoA synthase 16 [K15397; EC 2.3.1.199]
  KCS17 (AT4G34510): 3-ketoacyl-CoA synthase 17 [K15397; EC 2.3.1.199]
  KCS18 (AT4G34520): 3-ketoacyl-CoA synthase 18 [K15397; EC 2.3.1.199]
  CPK5 (AT4G35310): calmodulin-domain protein kinase 5 [K13412; EC 2.7.11.1]
  CPK18 (AT4G36070): calcium-dependent protein kinase 18 [K13412; EC 2.7.11.1]
  CEN2 (AT4G37010): centrin 2 [K13448]
  CPK26 (AT4G38230): calcium-dependent protein kinase 26 [K13412; EC 2.7.11.1]
  RD19 (AT4G39090): Papain family cysteine protease [K01373; EC 3.4.22.41]
  AT5G04170: Calcium-binding EF-hand family protein [K13448]
  KCS19 (AT5G04530): 3-ketoacyl-CoA synthase 19 [K15397; EC 2.3.1.199]
  CPK1 (AT5G04870): calcium dependent protein kinase 1 [K13412; EC 2.7.11.1]
  RBOHA (AT5G07390): respiratory burst oxidase homolog A [K13447; EC 1.6.3.-, 1.11.1.-]
  CPK17 (AT5G12180): calcium-dependent protein kinase 17 [K13412; EC 2.7.11.1]
  CPK7 (AT5G12480): calmodulin-domain protein kinase 7 [K13412; EC 2.7.11.1]
  PBS1 (AT5G13160): Protein kinase superfamily protein [K13430; EC 2.7.11.1]
  CNGC18 (AT5G14870): cyclic nucleotide-gated channel 18 [K05391]
  DND1 (AT5G15410): Cyclic nucleotide-regulated ion channel family protein [K05391]
  AT5G17470: EF hand calcium-binding protein family [K13448]
  PC1 (AT5G17480): pollen calcium-binding protein 1 [K13448]
  CPK34 (AT5G19360): calcium-dependent protein kinase 34 [K13412; EC 2.7.11.1]
  CDPK19 (AT5G19450): calcium-dependent protein kinase 19 [K13412; EC 2.7.11.1]
  EFR (AT5G20480): EF-TU receptor [K13428; EC 2.7.11.1]
  CAM6 (AT5G21274): calmodulin 6 [K02183]
  CDPK9 (AT5G23580): calmodulin-like domain protein kinase 9 [K13412; EC 2.7.11.1]
  AT5G24430: Calcium-dependent protein kinase (CDPK) family protein [K13412; EC 2.7.11.1]
  AT5G26130: CAP (Cysteine-rich secretory proteins, Antigen 5, and Pathogenesis-related 1 protein) superfamily protein [K13449]
  TCH2 (AT5G37770): EF hand calcium-binding protein family [K13448]
  CAM1 (AT5G37780): calmodulin 1 [K02183]
  CML37 (AT5G42380): calmodulin like 37 [K13448]
  KCS20 (AT5G43760): 3-ketoacyl-CoA synthase 20 [K15397; EC 2.3.1.199]
  CML43 (AT5G44460): calmodulin like 43 [K13448]
  RPS4 (AT5G45250): Disease resistance protein (TIR-NBS-LRR class) family [K16226]
  RRS1 (AT5G45260): Disease resistance protein (TIR-NBS-LRR class) [K16225]
  FLS2 (AT5G46330): Leucine-rich receptor-like protein kinase family protein [K13420; EC 2.7.11.1]
  RBOHD (AT5G47910): respiratory burst oxidase homologue D [K13447; EC 1.6.3.-, 1.11.1.-]
  KCS21 (AT5G49070): 3-ketoacyl-CoA synthase 21 [K15397; EC 2.3.1.199]
  CP1 (AT5G49480): Ca2+-binding protein 1 [K02183]
  RHD2 (AT5G51060): NADPH/respiratory burst oxidase protein D [K13447; EC 1.6.3.-, 1.11.1.-]
  PBS2 (AT5G51700): cysteine and histidine-rich domain-containing protein RAR1 [K13458]
  HSP90.1 (AT5G52640): heat shock-like protein [K04079]
  CNGC1 (AT5G53130): cyclic nucleotide gated channel 1 [K05391]
  CNGC4 (AT5G54250): cyclic nucleotide-gated cation channel 4 [K05391]
  Hsp81.4 (AT5G56000): HEAT SHOCK PROTEIN 81.4 [K04079]
  HSP81-3 (AT5G56010): heat shock protein 81-3 [K04079]
  HSP81-2 (AT5G56030): heat shock protein 81-2 [K04079]
  WRKY2 (AT5G56270): WRKY DNA-binding protein 2 [K18835]
  MKK6 (AT5G56580): MAP kinase kinase 6 [K04368; EC 2.7.12.2]
  CNGC5 (AT5G57940): cyclic nucleotide gated channel 5 [K05391]
  CPK28 (AT5G66210): calcium-dependent protein kinase 28 [K13412; EC 2.7.11.1]

Compounds on the reference map, across all species
Hydrogen peroxide; Calcium cation; Nitric oxide; Superoxide; Hydroxyl radical

This pathway is Plant-pathogen interaction - Arabidopsis thaliana (thale cress).
KEGG pathway ath04626
Class: Organismal Systems > Environmental adaptation

Plants lack animal-like adaptive immunity mechanisms, and therefore have evolved a specific system with multiple layers against invading pathogens. The primary response includes the perception of pathogens by cell-surface pattern-recognition receptors (PRRs) and is referred to as PAMP-triggered immunity (PTI). Activation of FLS2 and EFR triggers MAPK signaling pathway that activates defense genes for antimictobial compounds. The increase in the cytosolic Ca2+ concentration is also a regulator for production of reactive oxygen species and localized programmed cell death/hypersensitive response. The secondary response is called effector-triggered immunity (ETI). Pathogens can acquire the ability to suppress PTI by directly injecting effector proteins into the plant cell through secretion systems. In addition, pathogens can manipulate plant hormone signaling pathways to evade host immune responses using coronatine toxin. Some plants possess specific intracellular surveillance proteins (R proteins) to monitor the presence of pathogen virulence proteins. This ETI occurs with localized programmed cell death to arrest pathogen growth, resulting in cultivar-specific disease resistance.

Related pathways
  Endocytosis

References
  Zipfel C. Pattern-recognition receptors in plant innate immunity. Curr Opin Immunol 20:10-6 (2008) doi:10.1016/j.coi.2007.11.003
  Chinchilla D et al. One for all: the receptor-associated kinase BAK1. Trends Plant Sci 14:535-41 (2009) doi:10.1016/j.tplants.2009.08.002
  Boller T and He SY. Innate immunity in plants: an arms race between pattern recognition receptors in plants and effectors in microbial pathogens. Science 324:742-4 (2009) doi:10.1126/science.1171647
  Ma W et al. Cyclic nucleotide gated channels and related signaling components in plant innate immunity. Plant Signal Behav 4:277-82 (2009) doi:10.4161/psb.4.4.8103
  Asai T et al. MAP kinase signalling cascade in Arabidopsis innate immunity. Nature 415:977-83 (2002) doi:10.1038/415977a
  Zipfel C and Felix G. Plants and animals: a different taste for microbes? Curr Opin Plant Biol 8:353-60 (2005) doi:10.1016/j.pbi.2005.05.004
  He P et al. Elicitation and suppression of microbe-associated molecular pattern-triggered immunity in plant-microbe interactions. Cell Microbiol 9:1385-96 (2007) doi:10.1111/j.1462-5822.2007.00944.x
  de Wit PJ. How plants recognize pathogens and defend themselves. Cell Mol Life Sci 64:2726-32 (2007) doi:10.1007/s00018-007-7284-7
  Chisholm ST et al. Host-microbe interactions: shaping the evolution of the plant immune response. Cell 124:803-14 (2006) doi:10.1016/j.cell.2006.02.008
  McHale L et al. Plant NBS-LRR proteins: adaptable guards. Genome Biol 7:212 (2006) doi:10.1186/gb-2006-7-4-212
  Dangl JL and Jones JD. Plant pathogens and integrated defence responses to infection. Nature 411:826-33 (2001) doi:10.1038/35081161
  Jones JD and Dangl JL. The plant immune system. Nature 444:323-9 (2006) doi:10.1038/nature05286
  da Cunha L et al. Innate immunity in plants: a continuum of layered defenses. Microbes Infect 8:1372-81 (2006) doi:10.1016/j.micinf.2005.12.018
  Mudgett MB. New insights to the function of phytopathogenic bacterial type III effectors in plants. Annu Rev Plant Biol 56:509-31 (2005) doi:10.1146/annurev.arplant.56.032604.144218
  Ma W and Berkowitz GA. The grateful dead: calcium and cell death in plant innate immunity. Cell Microbiol 9:2571-85 (2007) doi:10.1111/j.1462-5822.2007.01031.x
  Schulze-Lefert P. Plant immunity: the origami of receptor activation. Curr Biol 14:R22-4 (2004) doi:10.1016/j.cub.2003.12.017
  Van der Biezen EA and Jones JD. Plant disease-resistance proteins and the gene-for-gene concept. Trends Biochem Sci 23:454-6 (1998) PMID:9868361
  Abramovitch RB et al. Bacterial elicitation and evasion of plant innate immunity. Nat Rev Mol Cell Biol 7:601-11 (2006) doi:10.1038/nrm1984
